Organism: Bambusicola thoracicus. Proteins placed by automatic annotation (unreviewed entries).

Sub-pathway: hypotaurine from L-cysteine
Step 1 of 2: cysteine dioxygenase (EC 1.13.11.20). Genes: CIB84_007764 (A0A2P4SWM7)
  L-cysteine + O2 = 3-sulfino-L-alanine + H(+) [RHEA:20441]

Pathway: taurine biosynthesis (organosulfur biosynthesis) in Bambusicola thoracicus.
